L-kynurenine degradation in Bradyrhizobium sacchari

Class: Amino-acid degradation. Proteins placed by automatic annotation (unreviewed entries).

Sub-pathway: L-alanine and anthranilate from L-kynurenine
Step 1 of 1: kynureninase (EC 3.7.1.3). Genes: kynU (FBZ95_101574, A0A560KLH8)
  3-hydroxy-L-kynurenine + H2O = 3-hydroxyanthranilate + L-alanine + H(+) [RHEA:25143]
  L-kynurenine + H2O = anthranilate + L-alanine + H(+) [RHEA:16813]
